Organism: Raphanus sativus
Source: PlantRegMap
Method: promoter motif matches that lie in conserved elements or pass the FunTFBS conservation filter

Targets with a functional binding site (FunTFBS) (39):
Rsa1.0_00006.1_g00066.1, Rsa1.0_00092.1_g00072.1, Rsa1.0_00160.1_g00033.1, Rsa1.0_00193.1_g00029.1, Rsa1.0_00218.1_g00025.1, Rsa1.0_00218.1_g00026.1, Rsa1.0_00228.1_g00024.1, Rsa1.0_00228.1_g00025.1, Rsa1.0_00251.1_g00017.1, Rsa1.0_00276.1_g00012.1, Rsa1.0_00359.1_g00009.1, Rsa1.0_00363.1_g00010.1, Rsa1.0_00368.1_g00009.1, Rsa1.0_00368.1_g00010.1, Rsa1.0_00381.1_g00011.1, Rsa1.0_00382.1_g00015.1, Rsa1.0_00437.1_g00015.1, Rsa1.0_00478.1_g00006.1, Rsa1.0_00748.1_g00007.1, Rsa1.0_00792.1_g00011.1, Rsa1.0_00838.1_g00004.1, Rsa1.0_01077.1_g00004.1, Rsa1.0_01234.1_g00007.1, Rsa1.0_01252.1_g00008.1, Rsa1.0_01252.1_g00009.1,
Rsa1.0_01264.1_g00001.1, Rsa1.0_01539.1_g00001.1, Rsa1.0_01694.1_g00004.1, Rsa1.0_02304.1_g00002.1, Rsa1.0_03119.1_g00006.1, Rsa1.0_03120.1_g00003.1, Rsa1.0_03541.1_g00003.1, Rsa1.0_03553.1_g00002.1, Rsa1.0_03595.1_g00002.1, Rsa1.0_03674.1_g00001.1, Rsa1.0_04320.1_g00001.1, Rsa1.0_04701.1_g00002.1, Rsa1.0_05822.1_g00002.1, Rsa1.0_06053.1_g00001.1

Targets with a motif in a conserved element (137):
Rsa1.0_00916.1_g00006.1, Rsa1.0_00497.1_g00018.1, Rsa1.0_00540.1_g00001.1, Rsa1.0_00055.1_g00068.1, Rsa1.0_01719.1_g00010.1, Rsa1.0_00472.1_g00023.1, Rsa1.0_03037.1_g00002.1, Rsa1.0_00694.1_g00016.1, Rsa1.0_03136.1_g00003.1, Rsa1.0_00060.1_g00049.1, Rsa1.0_00308.1_g00013.1, Rsa1.0_00303.1_g00001.1, Rsa1.0_01495.1_g00011.1, Rsa1.0_02522.1_g00001.1, Rsa1.0_01654.1_g00002.1, Rsa1.0_00019.1_g00054.1, Rsa1.0_01075.1_g00015.1, Rsa1.0_02825.1_g00004.1, Rsa1.0_02546.1_g00002.1, Rsa1.0_04462.1_g00001.1, Rsa1.0_02221.1_g00009.1, Rsa1.0_02997.1_g00002.1, Rsa1.0_00952.1_g00002.1, Rsa1.0_03296.1_g00004.1, Rsa1.0_00679.1_g00012.1,
Rsa1.0_00352.1_g00004.1, Rsa1.0_04387.1_g00004.1, Rsa1.0_02359.1_g00006.1, Rsa1.0_01413.1_g00001.1, Rsa1.0_00286.1_g00009.1, Rsa1.0_00500.1_g00009.1, Rsa1.0_00119.1_g00005.1, Rsa1.0_00265.1_g00006.1, Rsa1.0_01620.1_g00001.1, Rsa1.0_02527.1_g00003.1, Rsa1.0_00009.1_g00041.1, Rsa1.0_01108.1_g00003.1, Rsa1.0_00178.1_g00008.1, Rsa1.0_01397.1_g00007.1, Rsa1.0_00917.1_g00003.1, Rsa1.0_00541.1_g00021.1, Rsa1.0_00436.1_g00001.1, Rsa1.0_01390.1_g00004.1, Rsa1.0_00682.1_g00002.1, Rsa1.0_01602.1_g00001.1, Rsa1.0_00163.1_g00006.1, Rsa1.0_01091.1_g00006.1, Rsa1.0_02413.1_g00004.1, Rsa1.0_00883.1_g00013.1, Rsa1.0_02654.1_g00005.1,
Rsa1.0_00111.1_g00031.1, Rsa1.0_01413.1_g00002.1, Rsa1.0_00045.1_g00038.1, Rsa1.0_03304.1_g00001.1, Rsa1.0_01868.1_g00004.1, Rsa1.0_00712.1_g00005.1, Rsa1.0_01091.1_g00005.1, Rsa1.0_00022.1_g00043.1, Rsa1.0_02903.1_g00001.1, Rsa1.0_05574.1_g00003.1, Rsa1.0_03527.1_g00002.1, Rsa1.0_00489.1_g00004.1, Rsa1.0_00088.1_g00035.1, Rsa1.0_01355.1_g00013.1, Rsa1.0_00745.1_g00006.1, Rsa1.0_00069.1_g00008.1, Rsa1.0_00251.1_g00027.1, Rsa1.0_00671.1_g00020.1, Rsa1.0_01185.1_g00003.1, Rsa1.0_00745.1_g00007.1, Rsa1.0_02666.1_g00007.1, Rsa1.0_01636.1_g00002.1, Rsa1.0_00286.1_g00010.1, Rsa1.0_03474.1_g00001.1, Rsa1.0_00009.1_g00042.1,
Rsa1.0_03297.1_g00001.1, Rsa1.0_02991.1_g00001.1, Rsa1.0_01566.1_g00001.1, Rsa1.0_03037.1_g00006.1, Rsa1.0_00161.1_g00004.1, Rsa1.0_02348.1_g00003.1, Rsa1.0_00353.1_g00016.1, Rsa1.0_04253.1_g00002.1, Rsa1.0_00323.1_g00019.1, Rsa1.0_02236.1_g00004.1, Rsa1.0_00302.1_g00018.1, Rsa1.0_00154.1_g00034.1, Rsa1.0_00262.1_g00020.1, Rsa1.0_00893.1_g00007.1, Rsa1.0_01192.1_g00002.1, Rsa1.0_00085.1_g00021.1, Rsa1.0_04817.1_g00001.1, Rsa1.0_04021.1_g00004.1, Rsa1.0_01091.1_g00010.1, Rsa1.0_05594.1_g00002.1, Rsa1.0_01185.1_g00004.1, Rsa1.0_01909.1_g00005.1, Rsa1.0_00141.1_g00011.1, Rsa1.0_00237.1_g00036.1, Rsa1.0_00482.1_g00013.1,
Rsa1.0_03037.1_g00003.1, Rsa1.0_00069.1_g00002.1, Rsa1.0_06485.1_g00002.1, Rsa1.0_04303.1_g00002.1, Rsa1.0_01285.1_g00009.1, Rsa1.0_00015.1_g00082.1, Rsa1.0_00041.1_g00011.1, Rsa1.0_01543.1_g00010.1, Rsa1.0_05042.1_g00002.1, Rsa1.0_00421.1_g00006.1, Rsa1.0_00027.1_g00058.1, Rsa1.0_05893.1_g00002.1, Rsa1.0_04985.1_g00003.1, Rsa1.0_02984.1_g00003.1, Rsa1.0_00781.1_g00006.1, Rsa1.0_00964.1_g00003.1, Rsa1.0_00457.1_g00008.1, Rsa1.0_03037.1_g00005.1, Rsa1.0_00171.1_g00020.1, Rsa1.0_00816.1_g00031.1, Rsa1.0_00224.1_g00004.1, Rsa1.0_04387.1_g00005.1, Rsa1.0_01700.1_g00003.1, Rsa1.0_00964.1_g00012.1, Rsa1.0_05834.1_g00003.1,
Rsa1.0_06075.1_g00002.1, Rsa1.0_00006.1_g00043.1, Rsa1.0_02037.1_g00001.1, Rsa1.0_02831.1_g00003.1, Rsa1.0_01191.1_g00006.1, Rsa1.0_00154.1_g00025.1, Rsa1.0_01239.1_g00004.1, Rsa1.0_06330.1_g00002.1, Rsa1.0_00308.1_g00014.1, Rsa1.0_00058.1_g00013.1, Rsa1.0_00121.1_g00001.1, Rsa1.0_01425.1_g00010.1

Regulon: Rsa1.0_15221.1_g00001.1 targets
